Riboflavin biosynthesis in Tilletia indica

Class: Cofactor biosynthesis. Proteins placed by automatic annotation (unreviewed entries).

Sub-pathway: 2-hydroxy-3-oxobutyl phosphate from D-ribulose 5-phosphate
Step 1 of 1: 3,4-dihydroxy-2-butanone-4-phosphate synthase (EC 4.1.99.12). Genes: A4X13_0g5407 (A0A177T7X3)
  D-ribulose 5-phosphate = (2S)-2-hydroxy-3-oxobutyl phosphate + formate + H(+) [RHEA:18457]

Sub-pathway: riboflavin from 2-hydroxy-3-oxobutyl phosphate and 5-amino-6-(D-ribitylamino)uracil
Step 1 of 2: 6,7-dimethyl-8-ribityllumazine synthase (EC 2.5.1.78). Genes: A4X13_0g1217 (A0A177TK97)
  (2S)-2-hydroxy-3-oxobutyl phosphate + 5-amino-6-(D-ribitylamino)uracil = 6,7-dimethyl-8-(1-D-ribityl)lumazine + phosphate + 2 H2O + H(+) [RHEA:26152]
